KBase model GCF_000473305.1: Pyrimidine metabolism
Organism: Bacteroidales bacterium CF
39 reactions and 31 genes.
The model file names no subsystems; reactions are grouped by the subsystem or pathway that their identifiers have in BiGG, VMH, KEGG or MetaCyc, so a group may be only a fragment of its pathway.

1. ATP:CMP phosphotransferase (rxn00364_c0), EC 2.7.4.14, 2.7.4.25
   ATP + CMP + H+ ⇌ ADP + CDP  (cytosol)
   Genes: BRDCF_RS03345 and BRDCF_RS02830

2. ATP:dCMP phosphotransferase (rxn01219_c0), EC 2.7.4.14, 2.7.4.25
   ATP + H+ + dCMP ⇌ ADP + dCDP  (cytosol)
   Genes: BRDCF_RS03345 and BRDCF_RS02830

3. 2'-Deoxycytidine 5'-monophosphate phosphohydrolase (rxn01218_c0), EC 3.1.3.-, 3.1.3.5
   H2O + dCMP → Phosphate + Deoxycytidine  (cytosol)
   Genes: BRDCF_RS04955 and BRDCF_RS02695

4. Deoxycytidine aminohydrolase (rxn01800_c0), EC 3.5.4.14, 3.5.4.5
   H2O + H+ + Deoxycytidine → NH3 + Deoxyuridine  (cytosol)
   Genes: BRDCF_RS06445

5. ATP:deoxyuridine 5'-phosphotransferase (rxn01518_c0), EC 2.7.1.21
   ATP + Deoxyuridine ⇌ ADP + H+ + dUMP  (cytosol)
   Genes: BRDCF_RS02660

6. 2'-Deoxyuridine 5'-monophosphate phosphohydrolase (rxn01521_c0), EC 3.1.3.5
   H2O + dUMP → Phosphate + Deoxyuridine  (cytosol)
   Genes: (BRDCF_RS04955 and BRDCF_RS02695) or BRDCF_RS04510

7. deoxyuridine:orthophosphate 2-deoxy-D-ribosyltransferase (rxn01799_c0), EC 2.4.2.1, 2.4.2.23, 2.4.2.3
   Phosphate + Deoxyuridine ⇌ Uracil + deoxyribose-1-phosphate  (cytosol)
   Genes: BRDCF_RS03905 and BRDCF_RS05010

8. uracil hydro-lyase (adding D-ribose 5-phosphate;pseudouridine-5'-phosphate-forming) (rxn00776_c0), EC 3.2.-.-, 4.2.1.70
   Uracil + ribose-5-phosphate → H2O + Pseudouridine 5'-phosphate  (cytosol)
   Genes: (BRDCF_RS03450 and BRDCF_RS02475) or (BRDCF_RS07575 and BRDCF_RS06850)

9. UMP:diphosphate phospho-alpha-D-ribosyltransferase (rxn00711_c0), EC 2.4.2.9
   Uracil + PRPP → PPi + H+ + UMP  (cytosol)
   Genes: BRDCF_RS01415

10. Uridine 5'-monophosphate phosphohydrolase (rxn00708_c0), EC 3.1.3.5
   H2O + UMP → Phosphate + Uridine  (cytosol)
   Genes: BRDCF_RS04955 and BRDCF_RS02695

11. GTP:uridine 5'-phosphotransferase (rxn00713_c0), EC 2.7.1.48
   GTP + Uridine ⇌ GDP + H+ + UMP  (cytosol)
   Genes: BRDCF_RS02415 and BRDCF_RS01015

12. ATP:uridine 5'-phosphotransferase (rxn00709_c0), EC 2.7.1.48
   ATP + Uridine ⇌ ADP + H+ + UMP  (cytosol)
   Genes: BRDCF_RS02415 and BRDCF_RS01015

13. ITP:uridine 5'-phosphotransferase (rxn00715_c0), EC 2.7.1.48
   ITP + Uridine ⇌ H+ + IDP + UMP  (cytosol)
   Genes: BRDCF_RS02415 and BRDCF_RS01015

14. ITP:cytidine 5'-phosphotransferase (rxn00707_c0), EC 2.7.1.48
   ITP + Cytidine ⇌ CMP + H+ + IDP  (cytosol)
   Genes: BRDCF_RS03345 and BRDCF_RS02830

15. UDP-glucose glucophosphohydrolase (rxn00212_c0), EC 3.6.1.45, 3.6.1.8, 3.6.1.9
   2 H+ + Glucose-1-phosphate + UMP → H2O + UDP-glucose  (cytosol)

16. 5,10-Methylenetetrahydrofolate:dUMP C-methyltransferase (rxn01520_c0), EC 2.1.1.45
   5-10-Methylenetetrahydrofolate + dUMP → dTMP + Dihydrofolate  (cytosol)
   Genes: BRDCF_RS00230

17. Thymidylate 5'-phosphohydrolase (rxn01145_c0), EC 3.1.3.35, 3.1.3.5
   H2O + dTMP → Phosphate + Thymidine  (cytosol)
   Genes: BRDCF_RS04955 and BRDCF_RS02695

18. ATP:thymidine 5'-phosphotransferase (rxn01143_c0), EC 2.7.1.21
   ATP + Thymidine ⇌ ADP + H+ + dTMP  (cytosol)
   Genes: BRDCF_RS02660

19. ATP:dTMP phosphotransferase (rxn01513_c0), EC 2.7.4.12, 2.7.4.13, 2.7.4.9
   ATP + H+ + dTMP ⇌ ADP + dTDP  (cytosol)
   Genes: BRDCF_RS03585

20. dCMP aminohydrolase (rxn01217_c0), EC 3.5.4.12
   H2O + H+ + dCMP → NH3 + dUMP  (cytosol)
   Genes: BRDCF_RS02400

21. Orotidine-5'-phosphate:diphosphate phospho-alpha-D-ribosyl-transferase (rxn01362_c0), EC 2.4.2.10
   PRPP + Orotate → PPi + H+ + Orotidylic acid  (cytosol)
   Genes: BRDCF_RS07215

22. orotidine-5'-phosphate carboxy-lyase (UMP-forming) (rxn00710_c0), EC 4.1.1.23
   H+ + Orotidylic acid → CO2 + UMP  (cytosol)
   Genes: BRDCF_RS06955

23. (S)-Dihydroorotate amidohydrolase (rxn01465_c0), EC 3.5.2.3
   H2O + S-Dihydroorotate ⇌ H+ + N-Carbamoyl-L-aspartate  (cytosol)
   Genes: BRDCF_RS04840

24. 2',3'-Cyclic CMP 3'-nucleotidohydrolase (rxn02762_c0), EC 3.1.4.16
   H2O + 2',3'-Cyclic CMP → H+ + 3'-CMP  (cytosol)
   Genes: BRDCF_RS04955

25. Cytidine-5'-monophosphate phosphohydrolase (rxn00363_c0), EC 3.1.3.5, 3.1.3.91
   H2O + CMP → Phosphate + Cytidine  (cytosol)
   Genes: BRDCF_RS04955 and BRDCF_RS02695

26. GTP:cytidine 5'-phosphotransferase (rxn00369_c0), EC 2.7.1.-, 2.7.1.48
   GTP + Cytidine ⇌ GDP + CMP + H+  (cytosol)
   Genes: BRDCF_RS02415 and BRDCF_RS01015

27. ATP:cytidine 5'-phosphotransferase (rxn00365_c0), EC 2.7.1.-, 2.7.1.213, 2.7.1.48
   ATP + Cytidine ⇌ ADP + CMP + H+  (cytosol)
   Genes: BRDCF_RS02415 and BRDCF_RS01015

28. UTP:cytidine 5'-phosphotransferase (rxn00368_c0), EC 2.7.1.48
   UTP + Cytidine ⇌ UDP + CMP + H+  (cytosol)
   Genes: BRDCF_RS02415 and BRDCF_RS01015

29. Cytidine aminohydrolase (rxn01368_c0), EC 3.5.4.5
   H2O + H+ + Cytidine → NH3 + Uridine  (cytosol)
   Genes: BRDCF_RS06445

30. 2',3'-Cyclic UMP 3'-nucleotidohydrolase (rxn02522_c0), EC 3.1.4.16
   H2O + 2',3'-Cyclic UMP → H+ + 3'-UMP  (cytosol)
   Genes: BRDCF_RS04955

31. P1,P4-bis(5'-uridyl)-tetraphosphate uridylohydrolase (rxn00714_c0), EC 3.6.1.17
   H2O + UppppU → UTP + H+ + UMP  (cytosol)
   Genes: BRDCF_RS07220

32. UTP:L-glutamine amido-ligase (ADP-forming) (rxn00412_c0), EC 6.3.4.2
   H2O + ATP + L-Glutamine + UTP → ADP + Phosphate + L-Glutamate + CTP + 2 H+  (cytosol)
   Genes: BRDCF_RS03770

33. 2'-Deoxyuridine 5'-triphosphate:oxydized-thioredoxin 2'-oxidoreductase (rxn05235_c0), EC 1.17.4.2
   CTP + trdrd → H2O + dCTP + trdox  (cytosol)
   Genes: BRDCF_RS01280

34. NADPH:oxidized-thioredoxin oxidoreductase (rxn05289_c0), EC 1.6.4.5, 1.8.1.9
   NADPH + H+ + trdox ⇌ NADP + trdrd  (cytosol)
   Genes: BRDCF_RS07840

35. 2'-Deoxyuridine 5'-triphosphate:oxydized-thioredoxin 2'-oxidoreductase (rxn05236_c0), EC 1.17.4.2
   UTP + trdrd → H2O + dUTP + trdox  (cytosol)
   Genes: BRDCF_RS01280

36. dUTP nucleotidohydrolase (rxn01519_c0), EC 3.6.1.19, 3.6.1.23
   H2O + dUTP → PPi + 2 H+ + dUMP  (cytosol)
   Genes: BRDCF_RS01050

37. UTP:ammonia ligase(ADP-forming) (rxn00410_c0), EC 6.3.4.2
   ATP + NH3 + UTP ⇌ ADP + Phosphate + CTP + 2 H+  (cytosol)
   Genes: BRDCF_RS03770

38. hydrogen-carbonate:L-glutamine amido-ligase (ADP-forming, carbamate-phosphorylating) (rxn00414_c0), EC 6.3.5.5
   H2O + 2 ATP + L-Glutamine + H2CO3 → 2 ADP + Phosphate + L-Glutamate + 2 H+ + Carbamoylphosphate  (cytosol)
   Genes: BRDCF_RS05275 and BRDCF_RS05280

39. Carbamoyl-phosphate:L-aspartate carbamoyltransferase (rxn01018_c0), EC 2.1.3.2
   L-Aspartate + Carbamoylphosphate → Phosphate + H+ + N-Carbamoyl-L-aspartate  (cytosol)
   Genes: BRDCF_RS02320 or BRDCF_RS02315